# Ascorbate and aldarate metabolism - Salmonella bongori NCTC 12419
KEGG pathway sbg00053
Organism: Salmonella bongori NCTC 12419 (Prokaryotes > Bacteria > Enterobacteria > Salmonella)
Projected from a reference pathway through KEGG orthologs, so not all of it need apply to this organism.
Class: Metabolism > Carbohydrate metabolism

## Ascorbate degradation, ascorbate => D-xylulose-5P (module M00550, complete in this genome)
(1) Ascorbate => L-Ascorbate 6-phosphate. Protein N(pi)-phospho-L-histidine + Ascorbate <=> Protein histidine + L-Ascorbate 6-phosphate (R07671, EC 2.7.1.194). Catalysed by ascorbate PTS system EIIA or EIIAB component: SBG_1872, SBG_2130, sgaA (SBG_3828); ascorbate PTS system EIIB component: SBG_0780, SBG_1871, SBG_2129, sgaB (SBG_3827); ascorbate PTS system EIIC component: SBG_0779, SBG_1870, SBG_2128, sgaT (SBG_3826).
(2) L-Ascorbate 6-phosphate => 3-Dehydro-L-gulonate 6-phosphate. L-Ascorbate 6-phosphate + H2O <=> 3-Dehydro-L-gulonate 6-phosphate (R07677, EC 3.1.1.-). Catalysed by L-ascorbate 6-phosphate lactonase: yjfR (SBG_3825).
(3) 3-Dehydro-L-gulonate 6-phosphate => L-Xylulose 5-phosphate. 3-Dehydro-L-gulonate 6-phosphate + H+ <=> L-Xylulose 5-phosphate + CO2 (R07125, EC 4.1.1.85). Catalysed by 3-dehydro-L-gulonate-6-phosphate decarboxylase: sgaH (SBG_3829).
(4) L-Xylulose 5-phosphate => L-Ribulose 5-phosphate. L-Ribulose 5-phosphate <=> L-Xylulose 5-phosphate (R03244, EC 5.1.3.22). Catalysed by L-ribulose-5-phosphate 3-epimerase: sgaU (SBG_3830).
(5) L-Ribulose 5-phosphate <=> D-Xylulose 5-phosphate (R05850, EC 5.1.3.4). Catalysed by L-ribulose-5-phosphate 4-epimerase: araD (SBG_0087), sgaE (SBG_3831).

## Further reactions
  UDP-glucose => UDP-glucuronate. UDP-glucose + H2O + 2 NAD+ <=> UDP-glucuronate + 2 NADH + 2 H+ (R00286, EC 1.1.1.22). Catalysed by UDPglucose 6-dehydrogenase: ugd (SBG_1907).
  D-Glucarate <=> 5-Dehydro-4-deoxy-D-glucarate. D-Glucarate <=> 5-Dehydro-4-deoxy-D-glucarate + H2O (R02752, EC 4.2.1.40). Catalysed by glucarate dehydratase: ygcX (SBG_2576).
  5-Dehydro-4-deoxy-D-glucarate <=> 2-Hydroxy-3-oxopropanoate + Pyruvate. 5-Dehydro-4-deoxy-D-glucarate <=> Pyruvate + 2-Hydroxy-3-oxopropanoate (R02754, EC 4.1.2.20). Catalysed by 2-dehydro-3-deoxyglucarate aldolase: garL (SBG_2885).
  2-Hydroxy-3-oxopropanoate + Pyruvate <=> 2-Dehydro-3-deoxy-D-glucarate (R03277, EC 4.1.2.20). Catalysed by 2-dehydro-3-deoxyglucarate aldolase: garL.
  D-Glucarate <=> 2-Dehydro-3-deoxy-D-glucarate. D-Glucarate <=> 2-Dehydro-3-deoxy-D-glucarate + H2O (R08056, EC 4.2.1.40). Catalysed by glucarate dehydratase: ygcX.
  D-Galactarate <=> 5-Dehydro-4-deoxy-D-glucarate. D-Galactarate <=> 5-Dehydro-4-deoxy-D-glucarate + H2O (R05608, EC 4.2.1.42). Catalysed by galactarate dehydratase: garD (SBG_2886).

## Compounds on the reference map, across all species
Pyruvate; 2-Oxoglutarate; UDP-glucose; Ascorbate; GDP-mannose; myo-Inositol; UDP-glucuronate; D-Glucuronate; D-Arabinose; D-Xylulose 5-phosphate; L-Arabinose; D-Galacturonate; 2,5-Dioxopentanoate; L-Arabinonate; D-Tagaturonate; UDP-D-galacturonate; 3-Dehydro-L-gulonate; D-Arabinono-1,4-lactone; 5-Dehydro-4-deoxy-D-glucarate; 2-Dehydro-3-deoxy-L-arabinonate; L-Gulonate; D-Glucarate; D-Arabinonate; D-Galactarate; L-Gulono-1,4-lactone; Monodehydroascorbate; L-Ribulose 5-phosphate; L-Arabinono-1,4-lactone; L-Galactono-1,4-lactone; 2-Hydroxy-3-oxopropanoate; Threonate; L-Galactose; GDP-L-galactose; D-Glucuronolactone; beta-D-Glucuronoside; 3-Dehydro-L-threonate; L-xylo-Hexulonolactone; L-Xylulose 5-phosphate; 2-Dehydro-3-deoxy-D-xylonate; 2-Dehydro-3-deoxy-D-glucarate; 1-Phospho-alpha-D-galacturonate; (4R,5S)-4,5,6-Trihydroxy-2,3-dioxohexanoate; D-Glucuronate 1-phosphate; L-Xylonate; L-Lyxonate; Dehydroascorbate; Dehydro-D-arabinono-1,4-lactone; 3-Dehydro-L-gulonate 6-phosphate; L-Gulose; L-Gulose 1-phosphate; GDP-L-gulose; beta-L-Galactose 1-phosphate; L-Galactonate; L-Ascorbate 6-phosphate; D-Galactaro-1,5-lactone; D-Galactaro-1,4-lactone; L-Galactono-1,5-lactone

## Modules complete in this genome
  Ascorbate degradation, ascorbate => D-xylulose-5P (M00550)

## Related pathways
  Citrate cycle (TCA cycle); Pentose and glucuronate interconversions; Fructose and mannose metabolism; Amino sugar and nucleotide sugar metabolism; Glyoxylate and dicarboxylate metabolism
